Fatty acid beta-oxidation in Corallococcus coralloides DSM 2259

Class: Lipid metabolism. Proteins placed by automatic annotation (unreviewed entries).

Member: 3-hydroxyacyl-CoA dehydrogenase (EC 1.1.1.35). Genes: fadJ1 (COCOR_02168, H8MKB9), fadJ (COCOR_02198, H8MKE9), fadN (COCOR_02362, H8MN63)
  a (3S)-3-hydroxyacyl-CoA + NAD(+) = a 3-oxoacyl-CoA + NADH + H(+) [RHEA:22432]
Other members. Genes: caiD (COCOR_03377, H8MJ62)
